AMP biosynthesis via de novo pathway in Castellaniella defragrans 65Phen

Class: Purine metabolism. Proteins placed by automatic annotation (unreviewed entries).

Sub-pathway: AMP from IMP
Step 1 of 2: adenylosuccinate synthase (EC 6.3.4.4). Genes: purA (BN940_08411, W8X937)
  IMP + L-aspartate + GTP = N(6)-(1,2-dicarboxyethyl)-AMP + GDP + phosphate + 2 H(+) [RHEA:15753]
Step 2 of 2: adenylosuccinate lyase (EC 4.3.2.2). Genes: BN940_07481 (W8WW42)
  N(6)-(1,2-dicarboxyethyl)-AMP = fumarate + AMP [RHEA:16853]
  (2S)-2-[5-amino-1-(5-phospho-beta-D-ribosyl)imidazole-4-carboxamido]succinate = 5-amino-1-(5-phospho-beta-D-ribosyl)imidazole-4-carboxamide + fumarate [RHEA:23920]
